Molybdopterin biosynthesis in Haloterrigena turkmenica DSM 5511

Genome GCF_000025325.1 (Euryarchaeota); 11 of 12 orthologous groups present.

- ModA, ABC-type molybdate transport system, periplasmic component (COG0725): HTUR_RS08110 (WP_012942834.1, 323 aa)
- ModC, ABC-type molybdate transport system, ATPase component (COG4148): HTUR_RS11320 (WP_012943457.1, 233 aa)
- MoaA, GTP 3',8-cyclase MoaA (COG2896; EC 4.1.99.22): HTUR_RS12640 (WP_012943710.1, 330 aa)
- MoaC, Molybdenum cofactor biosynthesis enzyme MoaC (COG0315; EC 4.6.1.17): HTUR_RS12095 (WP_012943611.1, 181 aa)
- MoaE, Molybdopterin synthase catalytic subunit MoaE (COG0314; EC 2.8.1.12): HTUR_RS17125 (WP_012944599.1, 275 aa)
- MoaD, Molybdopterin synthase sulfur carrier subunit MoaD (COG1977; EC 2.8.1.12): HTUR_RS02910 (WP_012941799.1, 93 aa), HTUR_RS03260 (WP_012941868.1, 93 aa), HTUR_RS03490 (WP_012941917.1, 96 aa), HTUR_RS18905 (WP_012944938.1, 93 aa)
- MobA, Molybdopterin-guanine dinucleotide biosynthesis protein A (COG0746; EC 2.7.7.77): HTUR_RS10400 (WP_012943285.1, 208 aa)
- MobB, Molybdopterin-guanine dinucleotide biosynthesis adapter protein (COG1763): HTUR_RS08100 (WP_012942833.1, 175 aa)
- ThiF, Molybdopterin biosynthesis adenylyltransferase (COG0476; EC 2.7.7.80): HTUR_RS16090 (WP_012944389.1, 280 aa)
- MoeA, Molybdopterin Mo-transferase (COG0303; EC 2.10.1.1): HTUR_RS15295 (WP_012944224.1, 449 aa), HTUR_RS15950 (WP_012944360.1, 623 aa), HTUR_RS19335 (WP_012945024.1, 406 aa)
- MoaB, Molybdopterin adenylyltransferase MoaB/MogA (COG0521; EC 2.7.7.75): HTUR_RS02090 (WP_012941646.1, 195 aa), HTUR_RS03810 (WP_012941978.1, 246 aa)
Not found in this genome: ModB (COG4149)
